One subsystem of EMBL GEMs Clostridium uliginosum DSM 12992, a genome-scale metabolic model of Clostridium uliginosum DSM 12992: 21 reactions and 21 genes.
The model file names no subsystems; reactions are grouped by the subsystem or pathway that their identifiers have in BiGG, VMH, KEGG or MetaCyc, so a group may be only a fragment of its pathway.

reaction | equation | compartment | EC | gene rule | PMID
Acetylornithine transaminase | N2-Acetyl-L-ornithine + 2-Oxoglutarate <=> N-Acetyl-L-glutamate 5-semialdehyde + L-Glutamate | cytosol | 2.6.1.11 | WP_090092689.1 | -
N-acetyl-g-glutamyl-phosphate reductase | N-Acetyl-L-glutamate 5-semialdehyde + NADP+ + Phosphate <=> N-Acetyl-L-glutamyl 5-phosphate + H+ + NADPH | cytosol | 1.2.1.38 | WP_090092683.1 | -
N-acetylornithine deacetylase | N-Acetyl-L-glutamate 5-semialdehyde + H2O => Acetate + L-Glutamate 5-semialdehyde | cytosol | - | - | -
L-glutamate 5-semialdehyde dehydratase (spontaneous) | L-Glutamate 5-semialdehyde => 1-Pyrroline-5-carboxylate + H+ + H2O | cytosol | - | none (spontaneous) | -
Pyrroline-5-carboxylate reductase | 1-Pyrroline-5-carboxylate + 2 H+ + NADPH => NADP+ + L-Proline | cytosol | 1.5.1.2 | WP_090093020.1 | -
Pyrroline-5-carboxylate reductase(nadh) | 1-Pyrroline-5-carboxylate + 2 H+ + NADH => NAD+ + L-Proline | cytosol | 1.5.99.8 | WP_090093020.1 | -
N-acetylglutamate synthase | Acetyl-CoA + L-Glutamate => N-Acetyl-L-glutamate + CoA + H+ | cytosol | 2.3.1.1 | WP_090092684.1 | -
Acetylglutamate kinase | N-Acetyl-L-glutamate + ATP => N-Acetyl-L-glutamyl 5-phosphate + ADP | cytosol | 2.7.2.8 | WP_090092686.1 | -
Glutamate 5-kinase | ATP + L-Glutamate => ADP + L-Glutamate 5-phosphate | cytosol | 2.7.2.11 | WP_090090012.1 | -
Glutamate-5-semialdehyde dehydrogenase | L-Glutamate 5-phosphate + H+ + NADPH => L-Glutamate 5-semialdehyde + NADP+ + Phosphate | cytosol | 1.2.1.41 | WP_090090010.1 | -
Adenosylmethionine decarboxylase | S-Adenosyl-L-methionine + H+ => S-Adenosylmethioninamine + CO2 | cytosol | 4.1.1.50 | WP_090092383.1 | -
Spermidine synthase | S-Adenosylmethioninamine + Putrescine => 5-Methylthioadenosine + H+ + Spermidine | cytosol | 2.5.1.16 | WP_090092390.1 | -
Methylthioadenosine nucleosidase | 5-Methylthioadenosine + H2O => 5-Methylthio-D-ribose + Adenine | cytosol | 3.2.2.9 | WP_090091977.1 | -
Aminopeptidase (pro-gly) | H2O + L-Prolinylglycine => Glycine + L-Proline | cytosol | - | WP_090088399.1 | -
Carbamoyl-phosphate synthase (glutamine-hydrolysing) | 2 ATP + L-Glutamine + H2O + Bicarbonate => 2 ADP + Carbamoyl phosphate + L-Glutamate + 2 H+ + Phosphate | cytosol | 6.3.5.5 | WP_090089989.1 and WP_090089992.1 | -
Ornithine carbamoyltransferase | Carbamoyl phosphate + Ornithine <=> L-Citrulline + H+ + Phosphate | cytosol | 2.1.3.3 | WP_090091421.1 or WP_090092691.1 or WP_090093773.1 | -
Argininosuccinate synthase | L-Aspartate + ATP + L-Citrulline => AMP + N(omega)-(L-Arginino)succinate + H+ + Diphosphate | cytosol | 6.3.4.5 | WP_090092678.1 | -
Argininosuccinate lyase | N(omega)-(L-Arginino)succinate <=> L-Arginine + Fumarate | cytosol | 4.3.2.1 | WP_090092681.1 | -
Arginine decarboxylase | L-Arginine + H+ => Agmatine + CO2 | cytosol | 4.1.1.19 | WP_090092386.1 or WP_090094175.1 | -
Agmatinase | Agmatine + H2O => Putrescine + Urea | cytosol | 3.5.3.11 | WP_090092391.1 | -
Ornithine Decarboxylase | H+ + Ornithine => CO2 + Putrescine | cytosol | 4.1.1.17 | WP_090092386.1 or WP_090094175.1 | -

Subsystem: Arginine and proline metabolism